# Protein translocation > endoplasmic reticulum > co-translational insertion system > SRP (signal recognition particle) complex

Organism: Lolium perenne
Source: MapMan bin assignment (PLAZA 5.0)

Protein translocation > endoplasmic reticulum > co-translational insertion system > SRP (signal recognition particle) complex > component SRP19 (1):
V3.Lp_chr7_0.1G8496

Protein translocation > endoplasmic reticulum > co-translational insertion system > SRP (signal recognition particle) complex > component SRP72 (2):
- V3.Lp_chr2_0G17680
- V3.Lp_chr3_0G21458

Protein translocation > endoplasmic reticulum > co-translational insertion system > SRP (signal recognition particle) complex > component SRP9 (1):
V3.Lp_chr7_0.1G2708

Protein translocation > endoplasmic reticulum > co-translational insertion system > SRP (signal recognition particle) complex > component SRP54 (3):
V3.Lp_chr1_0G17306, V3.Lp_chr1_0G17310, V3.Lp_chr2_0G21478

Protein translocation > endoplasmic reticulum > co-translational insertion system > SRP (signal recognition particle) complex > component SRP68 (2):
- V3.Lp_chr3_0G16136
- V3.Lp_chr4_0G21662

Identifier: 23.3.1.1
Parent bin: Protein translocation > endoplasmic reticulum > co-translational insertion system
Child terms with annotated genes: Protein translocation > endoplasmic reticulum > co-translational insertion system > SRP (signal recognition particle) complex > component SRP19 (1); Protein translocation > endoplasmic reticulum > co-translational insertion system > SRP (signal recognition particle) complex > component SRP72 (2); Protein translocation > endoplasmic reticulum > co-translational insertion system > SRP (signal recognition particle) complex > component SRP9 (1); Protein translocation > endoplasmic reticulum > co-translational insertion system > SRP (signal recognition particle) complex > component SRP54 (3); Protein translocation > endoplasmic reticulum > co-translational insertion system > SRP (signal recognition particle) complex > component SRP68 (2)
